Organism: Aegilops tauschii
Source: MapMan bin assignment (PLAZA 5.0)

Factor (3):
AET2Gv20295700, AET6Gv20305100, AET7Gv20735000

Factor (1):
AET2Gv20479400

Factor (3):
AET2Gv21057200 AET3Gv20733200 AET7Gv20735000

MapMan bin: Chromatin organisation > nucleosome remodeling > other chromatin remodeling activities > Rad5/16-like group
Identifier: 12.4.8.3
Parent bin: Chromatin organisation > nucleosome remodeling > other chromatin remodeling activities
Child terms with annotated genes: Chromatin organisation > nucleosome remodeling > other chromatin remodeling activities > Rad5/16-like group > chromatin remodeling factor (Rad5) (3); Chromatin organisation > nucleosome remodeling > other chromatin remodeling activities > Rad5/16-like group > chromatin remodeling factor (Rad5-like) (1); Chromatin organisation > nucleosome remodeling > other chromatin remodeling activities > Rad5/16-like group > chromatin remodeling factor (Ris1) (3)
